Organism: Cupriavidus pauculus. Proteins placed by automatic annotation (unreviewed entries).

Sub-pathway: acetoacetate from (S)-3-hydroxy-3-methylglutaryl-CoA
Step 1 of 1: hydroxymethylglutaryl-CoA lyase (EC 4.1.3.4). Genes: CYJ10_01675 (A0A2N5CIN5), EHF44_04805 (A0A3G8GXS3), EHF44_27580 (A0A3G8H9S8), FOB72_14010 (A0A5P2H5R2)
  (3S)-3-hydroxy-3-methylglutaryl-CoA = acetoacetate + acetyl-CoA [RHEA:24404]

Pathway: (S)-3-hydroxy-3-methylglutaryl-CoA degradation (metabolic intermediate metabolism) in Cupriavidus pauculus.
